A KEGG organism pathway
Organism: Pedobacter gandavensis (Prokaryotes > Bacteria > Bacteroidota > Pedobacter)
The steps and any description are KEGG's general ones. This genome's genes are matched to them by orthology.

Reactions:
  L-Methionine => S-Adenosyl-L-methionine. Orthophosphate + Diphosphate + S-Adenosyl-L-methionine <=> ATP + L-Methionine + H2O (R00177, EC 2.5.1.6). Catalysed by S-adenosylmethionine synthetase: metK (QG516_13755).
  cis-beta-D-Glucosyl-2-hydroxycinnamate => cis-2-Hydroxycinnamate. cis-beta-D-Glucosyl-2-hydroxycinnamate + H2O <=> cis-2-Hydroxycinnamate + D-Glucose (R04998, EC 3.2.1.21). Catalysed by beta-glucosidase: bglX (QG516_11910), QG516_17920, QG516_19050, QG516_21825; beta-glucosidase: QG516_17750.

Name of this pathway: Biosynthesis of various plant secondary metabolites - Pedobacter gandavensis
KEGG pathway pgj00999
Class: Metabolism > Biosynthesis of other secondary metabolites
